# alpha-Linolenic acid metabolism - Enterobacter chuandaensis
KEGG pathway echu00592
Organism: Enterobacter chuandaensis (Prokaryotes > Bacteria > Enterobacteria > Enterobacter)
The steps and any description are KEGG's general ones. This genome's genes are matched to them by orthology.
Only part of this genome's gene assignments is listed here.
Class: Metabolism > Lipid metabolism

Reactions:
- 3-Oxo-OPC8-CoA => OPC6-CoA. OPC6-CoA + Acetyl-CoA <=> CoA + 3-Oxo-OPC8-CoA (R07891, EC 2.3.1.16). Catalysed by acetyl-CoA acyltransferase: fadI (RQP59_16805), fadA (RQP59_22610).
- 3-Oxo-OPC6-CoA => OPC4-CoA. OPC4-CoA + Acetyl-CoA <=> CoA + 3-Oxo-OPC6-CoA (R07895, EC 2.3.1.16). Catalysed by acetyl-CoA acyltransferase: fadI, fadA.
- 3-Oxo-OPC4-CoA => (+)-7-Isojasmonic acid CoA. (+)-7-Isojasmonic acid CoA + Acetyl-CoA <=> CoA + 3-Oxo-OPC4-CoA (R07899, EC 2.3.1.16). Catalysed by acetyl-CoA acyltransferase: fadI, fadA.
- Phosphatidylcholine => (9Z,12Z,15Z)-Octadecatrienoic acid. Phosphatidylcholine + H2O <=> 1-Acyl-sn-glycero-3-phosphocholine + (9Z,12Z,15Z)-Octadecatrienoic acid (R07859, EC 3.1.1.4). Catalysed by phospholipase A1/A2: pldA (RQP59_22720).
- Phosphatidylcholine => (9Z,12Z,15Z)-Octadecatrienoic acid. Phosphatidylcholine + H2O <=> 2-Acyl-sn-glycero-3-phosphocholine + (9Z,12Z,15Z)-Octadecatrienoic acid (R07860, EC 3.1.1.32). Catalysed by phospholipase A1/A2: pldA.
